Yersinia pestis CO92: enzymatic reactions outside pathways, EC 3.13

Source: YPES214092Cyc

Reactions:
- 3-sulfinoalanine + H2O <=> H+ + L-alanine + sulfite (EC 3.13.1; RXN0-279)
   enzyme: cysteine sulfinate desulfinase, encoded by YPO1028
